thiamine diphosphate biosynthesis IV (eukaryotes)

Organism: Rosa multiflora
Source: RmultifloraCyc enzyme list, placed on PMN pathways by enzyme name (computationally predicted pathway/genome database)

Identifier: PWY-6908
Synonyms: thiamin diphosphate biosynthesis IV (eukaryotes); vitamin B1 biosynthesis IV (eukaryotes); thiamine diphosphate biosynthesis (plants)
Pathway class: Thiamine Diphosphate Biosynthesis
Part of: superpathway of thiamine diphosphate biosynthesis III (eukaryotes)
Linked pathways: 4-amino-2-methyl-5-(diphosphooxymethyl)pyrimidine -> 4-amino-2-methyl-5-diphosphomethylpyrimidine biosynthesis II; 4-methyl-5-(2-phosphooxyethyl)thiazole -> thiazole biosynthesis III
Evidence in the reference record: computational

Summary (from the reference record of this pathway):
General Background Thiamine diphosphate, also known as vitamin B1, is known to play a fundamental role in energy metabolism. It is an essential cofactor for a variety of enzymes such as transketolase, pyruvate dehydrogenase, pyruvate decarboxylase, and α-ketoglutarate dehydrogenase [PMID 15326535]. Its discovery followed from the original early research on the anti-beriberi factor found in rice bran. Beriberi, a neurological disease, was particularly prevalent in Asia, where the refining of rice resulted in the removal of the thiamine-containing husk. Thiamine is synthesized de novo by microorganisms, plants and some lower eukaryotes (e.g. Plasmodium), but not by higher eukaryotes, which must obtain it through their diet. About This Pathway Thiamine biosynthesis is composed of the separate formation of the pyrimidine and thiazole moieties, which are subsequently coupled to form thiamine phosphate (see thiamine diphosphate biosynthesis II (Bacillus)). This pathway describes the last part of the thiamine biosynthesis pathway in Staphylococcus aureus - the coupling of the two moieties of thiamine, the thiazole and the pyrimidine, forming thiamine phosphate, and its phosphorylation to the biologically active form, thiamine diphosphate. While most bacteria achieve this phosphorylation in a single step, catalyzed by thiamine monophosphate kinase (thiL) (see thiamine diphosphate biosynthesis II (Bacillus)), eukaryotes lack that enzyme and instead utilize a pathway where thiamine phosphate is first dephosphorylated to thiamine, which is then diphosphorylated to thiamine diphosphate (see superpathway of thiamine diphosphate biosynthesis III (eukaryotes)) [PMID 19888457]. The first step in this pathway is catalyzed in Arabidopsis by the TH1 gene product, a multifunctional, chloroplast-localized protein capable of catalyzing several sequential steps in thiamine (vitamin B1) biosynthesis [PMID 17174261, 16666289]. The next step, Thiamine phosphate phosphatase, has been detected in partially purified Arabidopsis extracts, and was associated with a low molecular weight (~10 kD) protein [PMID 16666289]. However, the exact identity of this enzyme is still not known. The last step in the pathway is catalyzed in Arabidopsis by two similar cytosolic proteins, TPK1 and TPK2 [PMID 17611796]. The subcellular compartmentalization of thiamine biosynthesis is a subject of on-going investigation. While the Arabidopsis proteins TH1, ThiC, and TH1, which catalyze the early parts of the pathway, all localize to the chloroplasts [PMID 18048325, 18332905, 17174261, 11575719], the downstream TPK1 and TPK2 enzymes are both cytosolic in Arabidopsis [PMID 17611796], suggesting that intermediates in the vitamin B1 biosynthesis pathway may need to be transported out of organelles for TPP synthesis to be completed.

Steps:
1. 4-methyl-5-(2-phosphooxyethyl)thiazole + 4-amino-2-methyl-5-(diphosphooxymethyl)pyrimidine + H+ => thiamine phosphate + diphosphate (EC 2.5.1.3; THI-P-SYN-RXN)
   enzyme: thiamine phosphate synthase, encoded by RMU_SC0016034.1_G000001, RMU_SC0000202.1_G000006, RMU_SC0000324.1_G000006
2. thiamine phosphate + H2O => thiamine + phosphate (EC 3.1.3.100; RXNQT-4191)
   no enzyme is linked to this step in the database
3. thiamine + ATP => H+ + thiamine diphosphate + AMP (EC 2.7.6.2; THIAMIN-PYROPHOSPHOKINASE-RXN)
   enzyme: thiamine pyrophosphokinase, encoded by RMU_SC0003305.1_G000014

Genes (4): RMU_SC0016034.1_G000001, RMU_SC0000202.1_G000006, RMU_SC0000324.1_G000006, RMU_SC0003305.1_G000014
